Glycine and Serine Metabolism in Aquincola tertiaricarbonis MIMtkpLc11
Subsystem of EMBL GEMs Aquincola tertiaricarbonis MIMtkpLc11, a genome-scale metabolic model of Aquincola tertiaricarbonis MIMtkpLc11. It holds 10 reactions and 17 genes.
The model file names no subsystems; reactions are grouped by the subsystem or pathway that their identifiers have in BiGG, VMH, KEGG or MetaCyc, so a group may be only a fragment of its pathway.

1. Alanine glyoxylate aminotransferase  irreversible, EC 2.6.1.44
   L-Alanine + Glyoxylate ⇌ Glycine + Pyruvate  (cytosol)
   Genes: WP_046111253.1

2. Glycine hydroxymethyltransferase, reversible, EC 2.1.2.1
   L-Serine + 5,6,7,8-Tetrahydrofolate ⇌ Glycine + H2O + 5,10-Methylenetetrahydrofolate  (cytosol)
   Genes: WP_046115923.1

3. Glycine C-acetyltransferase, EC 2.3.1.37
   Acetyl-CoA + Glycine ⇌ L-2-Amino-3-oxobutanoate + Coenzyme A  (cytosol)

4. D-serine dehydrogenase
   Nicotinamide adenine dinucleotide phosphate + D-Serine ⇌ 2-Aminomalonate semialdehyde + H+ + Nicotinamide adenine dinucleotide phosphate - reduced  (cytosol)
   Genes: WP_046113007.1

5. L-serine dehydrogenase, EC 1.1.1.276
   Nicotinamide adenine dinucleotide phosphate + L-Serine ⇌ 2-Aminomalonate semialdehyde + H+ + Nicotinamide adenine dinucleotide phosphate - reduced  (cytosol)
   Genes: WP_046113007.1 or WP_046113693.1

6. Glycerate kinase, EC 2.7.1.31
   ATP + (R)-Glycerate → D-Glycerate 2-phosphate + ADP + H+  (cytosol)
   Genes: WP_046114584.1

7. Phosphoglycerate dehydrogenase, EC 1.1.1.95
   3-Phospho-D-glycerate + Nicotinamide adenine dinucleotide → 3-Phosphohydroxypyruvate + H+ + Nicotinamide adenine dinucleotide - reduced  (cytosol)
   Genes: WP_046112341.1 or WP_046112450.1 or WP_046113008.1 or WP_046115255.1 or WP_046115431.1

8. Phosphoserine transaminase, EC 2.6.1.52
   3-Phosphohydroxypyruvate + L-Glutamate → 2-Oxoglutarate + O-Phospho-L-serine  (cytosol)
   Genes: WP_046113537.1

9. Phosphoserine phosphatase (L-serine), EC 3.1.3.3
   H2O + O-Phospho-L-serine → Phosphate + L-Serine  (cytosol)
   Genes: WP_046111410.1 or WP_046113487.1

10. L-serine deaminase, EC 4.3.1.19
   L-Serine → Ammonium + Pyruvate  (cytosol)
   Genes: WP_046112661.1 or WP_046114098.1 or WP_046114771.1 or WP_046115595.1